Membrane Lipid Metabolism in Nocardia jiangxiensis NBRC 101359
Subsystem of EMBL GEMs Nocardia jiangxiensis NBRC 101359, a genome-scale metabolic model of Nocardia jiangxiensis NBRC 101359. It holds 51 reactions and 47 genes.
The model file names no subsystems; reactions are grouped by the subsystem or pathway that their identifiers have in BiGG, VMH, KEGG or MetaCyc, so a group may be only a fragment of its pathway.

1. Acyl-CoA dehydrogenase (butanoyl-CoA), EC 1.3.99.3
   Butanoyl-CoA + FAD <-> Crotonoyl-CoA + FADH2  (cytosol)
   Genes: WP_040818007.1 or WP_040818881.1 or WP_040819650.1 or WP_040819944.1 or WP_040822234.1 or WP_040822682.1 or WP_040826139.1 or WP_040828877.1 or WP_040830611.1

2. 3-hydroxyacyl-CoA dehydratase (3-hydroxybutanoyl-CoA), EC 4.2.1.55
   (S)-3-Hydroxybutanoyl-CoA <-> Crotonoyl-CoA + H2O  (cytosol)
   Genes: WP_040819612.1 or WP_040821809.1 or WP_040822244.1 or WP_040828772.1 or WP_040830741.1 or WP_040830913.1 or WP_040832002.1 or WP_051193821.1 or WP_083895457.1 or WP_083895681.1

3. Acyl-CoA dehydrogenase (hexanoyl-CoA), EC 1.3.99.3
   FAD + Hexanoyl-CoA (n-C6:0CoA) <-> FADH2 + Trans-Hex-2-enoyl-CoA  (cytosol)
   Genes: WP_040818007.1 or WP_040818881.1 or WP_040819650.1 or WP_040819944.1 or WP_040822234.1 or WP_040822682.1 or WP_040826139.1 or WP_040828877.1 or WP_040830611.1

4. 3-hydroxyacyl-CoA dehydratase (3-hydroxyhexanoyl-CoA), EC 4.2.1.74
   (S)-3-Hydroxyhexanoyl-CoA <-> H2O + Trans-Hex-2-enoyl-CoA  (cytosol)
   Genes: WP_040819612.1 or WP_040821809.1 or WP_040822244.1 or WP_040828772.1 or WP_040830741.1 or WP_040830913.1 or WP_040831394.1 or WP_040832002.1 or WP_083895457.1 or WP_083895681.1 or WP_085997664.1

5. Acyl-CoA dehydrogenase (octanoyl-CoA), EC 1.3.99.3
   FAD + Octanoyl-CoA (n-C8:0CoA) <-> FADH2 + Trans-Oct-2-enoyl-CoA  (cytosol)
   Genes: WP_040818007.1 or WP_040818881.1 or WP_040819650.1 or WP_040819944.1 or WP_040822682.1 or WP_040826139.1 or WP_040828877.1 or WP_040830611.1

6. 3-hydroxyacyl-CoA dehydratase (3-hydroxyoctanoyl-CoA), EC 4.2.1.74
   (S)-3-Hydroxyoctanoyl-CoA <-> H2O + Trans-Oct-2-enoyl-CoA  (cytosol)
   Genes: WP_040819612.1 or WP_040821809.1 or WP_040822244.1 or WP_040828772.1 or WP_040830741.1 or WP_040830913.1 or WP_040831394.1 or WP_040832002.1 or WP_083895457.1 or WP_083895681.1 or WP_085997664.1

7. Acyl-CoA dehydrogenase (dodecanoyl-CoA), EC 1.3.99.3
   Dodecanoyl-CoA (n-C12:0CoA) + FAD -> Trans-Dodec-2-enoyl-CoA + FADH2  (cytosol)
   Genes: WP_040818007.1 or WP_040818881.1 or WP_040819650.1 or WP_040819944.1 or WP_040822682.1 or WP_040826139.1 or WP_040828877.1 or WP_040830611.1

8. 3-hydroxyacyl-CoA dehydratase (3-hydroxydodecanoyl-CoA), EC 4.2.1.74
   (S)-3-Hydroxydodecanoyl-CoA <-> Trans-Dodec-2-enoyl-CoA + H2O  (cytosol)
   Genes: WP_040819612.1 or WP_040821809.1 or WP_040822244.1 or WP_040828772.1 or WP_040830741.1 or WP_040830913.1 or WP_040832002.1 or WP_083895457.1 or WP_083895681.1

9. Acyl-CoA dehydrogenase (tetradecanoyl-CoA), EC 1.3.99.3
   FAD + Tetradecanoyl-CoA (n-C14:0CoA) <-> FADH2 + Trans-Tetradec-2-enoyl-CoA  (cytosol)
   Genes: WP_040818007.1 or WP_040818881.1 or WP_040819650.1 or WP_040819944.1 or WP_040822682.1 or WP_040826139.1 or WP_040828877.1 or WP_040830611.1

10. 3-cis-2-trans-enoyl-CoA isomerase, EC 5.3.3.8
   Tetradecenoyl-CoA (n-C14:1CoA) <-> Trans-Tetradec-2-enoyl-CoA  (cytosol)
   Genes: WP_040819612.1 or WP_040821809.1 or WP_040822244.1 or WP_040828772.1 or WP_040830741.1 or WP_040830913.1 or WP_040832002.1

11. 3-hydroxyacyl-CoA dehydratase (3-hydroxytetradecanoyl-CoA), EC 4.2.1.74
   (S)-3-Hydroxytetradecanoyl-CoA <-> H2O + Trans-Tetradec-2-enoyl-CoA  (cytosol)
   Genes: WP_040819612.1 or WP_040821809.1 or WP_040822244.1 or WP_040828772.1 or WP_040830741.1 or WP_040830913.1 or WP_040831394.1 or WP_040832002.1 or WP_083895457.1 or WP_083895681.1 or WP_085997664.1

12. Acyl-CoA dehydrogenase (octadecanoyl-CoA)
   FAD + Stearoyl-CoA (n-C18:0CoA) <-> FADH2 + Trans-Octadec-2-enoyl-CoA  (cytosol)
   Genes: WP_040818007.1 or WP_040818881.1 or WP_040819650.1 or WP_040819944.1 or WP_040822682.1 or WP_040826139.1 or WP_040828877.1 or WP_040830611.1

13. 3-cis-2-trans-enoyl-CoA isomerase, EC 5.3.3.8
   Octadecenoyl-CoA (n-C18:1CoA) <-> Trans-Octadec-2-enoyl-CoA  (cytosol)
   Genes: WP_040819612.1 or WP_040821809.1 or WP_040822244.1 or WP_040828772.1 or WP_040830741.1 or WP_040830913.1 or WP_040832002.1

14. 3-hydroxyacyl-CoA dehydratase (3-hydroxyoctadecanoyl-CoA), EC 4.2.1.134
   (S)-3-Hydroxyoctadecanoyl-CoA <-> H2O + Trans-Octadec-2-enoyl-CoA  (cytosol)
   Genes: WP_040819612.1 or WP_040821809.1 or WP_040822244.1 or WP_040828772.1 or WP_040830741.1 or WP_040830913.1 or WP_040832002.1 or WP_040832609.1 or WP_083895681.1

15. 3-cis-2-trans-enoyl-CoA isomerase, EC 5.3.3.8
   Hexadecenoyl-CoA (n-C16:1CoA) <-> Trans-Hexadec-2-enoyl-CoA  (cytosol)
   Genes: WP_040819612.1 or WP_040821809.1 or WP_040822244.1 or WP_040828772.1 or WP_040830741.1 or WP_040830913.1 or WP_040832002.1

16. Acyl-CoA dehydrogenase (hexadecanoyl-CoA), EC 1.3.99.3
   FAD + Palmitoyl-CoA (n-C16:0CoA) <-> FADH2 + Trans-Hexadec-2-enoyl-CoA  (cytosol)
   Genes: WP_040818007.1 or WP_040818881.1 or WP_040819650.1 or WP_040819944.1 or WP_040822682.1 or WP_040826139.1 or WP_040828877.1 or WP_040830611.1

17. 3-hydroxyacyl-CoA dehydratase (3-hydroxyhexadecanoyl-CoA), EC 4.2.1.74
   (S)-3-Hydroxyhexadecanoyl-CoA <-> H2O + Trans-Hexadec-2-enoyl-CoA  (cytosol)
   Genes: WP_040819612.1 or WP_040821809.1 or WP_040822244.1 or WP_040828772.1 or WP_040830741.1 or WP_040830913.1 or WP_040831394.1 or WP_040832002.1 or WP_083895457.1 or WP_083895681.1 or WP_085997664.1

18. Acetyl-CoA C-acetyltransferase, EC 2.3.1.9
   2 Acetyl-CoA <-> Acetoacetyl-CoA + CoA  (cytosol)
   Genes: WP_040817950.1 or WP_040822246.1 or WP_040822606.1 or WP_040825302.1 or WP_040826144.1 or WP_040826194.1 or WP_040827879.1 or WP_040828804.1 or WP_040829095.1 or WP_040830871.1 or WP_040831925.1 or WP_040832644.1

19. 3-hydroxyacyl-CoA dehydrogenase (acetoacetyl-CoA), EC 1.1.1.35
   Acetoacetyl-CoA + H+ + NADH <-> (S)-3-Hydroxybutanoyl-CoA + NAD+  (cytosol)
   Genes: WP_040819612.1 or WP_040828270.1 or WP_063713131.1 or WP_083895681.1

20. 3-hydroxyacyl-CoA dehydrogenase (acetoacetyl-CoA), EC 1.1.1.35
   (S)-3-Hydroxybutanoyl-CoA + NAD+ -> Acetoacetyl-CoA + H+ + NADH  (cytosol)
   Genes: WP_040819612.1 or WP_040831111.1 or WP_051193821.1 or WP_083895681.1

21. 3-ketoacyl-CoA thiolase, EC 2.3.1.9
   Acetoacetyl-CoA + CoA -> 2 Acetyl-CoA  (cytosol)
   Genes: WP_040825302.1 or WP_040829095.1 or WP_040831403.1

22. Acetyl-CoA C-acyltransferase (butanoyl-CoA) (r), EC 2.3.1.9
   Acetyl-CoA + Butanoyl-CoA <-> 3-Oxohexanoyl-CoA + CoA  (cytosol)
   Genes: WP_040817950.1 or WP_040822606.1 or WP_040825302.1 or WP_040826144.1 or WP_040827879.1 or WP_040829095.1 or WP_040831925.1

23. 3-hydroxyacyl-CoA dehydrogenase (3-oxohexanoyl-CoA), EC 1.1.1.35
   3-Oxohexanoyl-CoA + H+ + NADH <-> (S)-3-Hydroxyhexanoyl-CoA + NAD+  (cytosol)
   Genes: WP_040819612.1 or WP_040828270.1 or WP_063713131.1 or WP_083895681.1

24. 3-hydroxyacyl-CoA dehydrogenase (3-oxohexanoyl-CoA), EC 1.1.1.35
   (S)-3-Hydroxyhexanoyl-CoA + NAD+ -> 3-Oxohexanoyl-CoA + H+ + NADH  (cytosol)
   Genes: WP_040819612.1 or WP_040831111.1 or WP_083895681.1

25. Acetyl-CoA C-acyltransferase (hexanoyl-CoA) (r), EC 2.3.1.9
   Acetyl-CoA + Hexanoyl-CoA (n-C6:0CoA) <-> 3-Oxooctanoyl-CoA + CoA  (cytosol)
   Genes: WP_040817950.1 or WP_040822606.1 or WP_040825302.1 or WP_040826144.1 or WP_040827879.1 or WP_040829095.1

26. 3-hydroxyacyl-CoA dehydrogenase (3-oxooctanoyl-CoA), EC 1.1.1.35
   3-Oxooctanoyl-CoA + H+ + NADH <-> (S)-3-Hydroxyoctanoyl-CoA + NAD+  (cytosol)
   Genes: WP_040819612.1 or WP_040828270.1 or WP_063713131.1 or WP_083895681.1

27. 3-hydroxyacyl-CoA dehydrogenase (3-oxooctanoyl-CoA), EC 1.1.1.35
   (S)-3-Hydroxyoctanoyl-CoA + NAD+ -> 3-Oxooctanoyl-CoA + H+ + NADH  (cytosol)
   Genes: WP_040819612.1 or WP_040831111.1 or WP_083895681.1

28. Acetyl-CoA C-acyltransferase (octanoyl-CoA) (r), EC 2.3.1.9
   Acetyl-CoA + Octanoyl-CoA (n-C8:0CoA) <-> 3-Oxodecanoyl-CoA + CoA  (cytosol)
   Genes: WP_040817950.1 or WP_040822606.1 or WP_040825302.1 or WP_040826144.1 or WP_040827879.1 or WP_040829095.1

29. 3-hydroxyacyl-CoA dehydrogenase (3-oxodecanoyl-CoA), EC 1.1.1.35
   3-Oxodecanoyl-CoA + H+ + NADH <-> (S)-3-Hydroxydecanoyl-CoA + NAD+  (cytosol)
   Genes: WP_040819612.1 or WP_040828270.1 or WP_063713131.1 or WP_083895681.1

30. 3-hydroxyacyl-CoA dehydratase (3-hydroxydecanoyl-CoA), EC 4.2.1.74
   (S)-3-Hydroxydecanoyl-CoA <-> Trans-Dec-2-enoyl-CoA + H2O  (cytosol)
   Genes: WP_040819612.1 or WP_040821809.1 or WP_040822244.1 or WP_040828772.1 or WP_040830741.1 or WP_040830913.1 or WP_040831394.1 or WP_040832002.1 or WP_083895457.1 or WP_083895681.1 or WP_085997664.1

31. Acyl-CoA dehydrogenase (decanoyl-CoA), EC 1.3.99.3
   Decanoyl-CoA (n-C10:0CoA) + FAD <-> Trans-Dec-2-enoyl-CoA + FADH2  (cytosol)
   Genes: WP_040818007.1 or WP_040818881.1 or WP_040819650.1 or WP_040819944.1 or WP_040822682.1 or WP_040826139.1 or WP_040828877.1 or WP_040830611.1

32. 3-hydroxyacyl-CoA dehydrogenase (3-oxodecanoyl-CoA), EC 1.1.1.35
   (S)-3-Hydroxydecanoyl-CoA + NAD+ -> 3-Oxodecanoyl-CoA + H+ + NADH  (cytosol)
   Genes: WP_040819612.1 or WP_040831111.1 or WP_083895681.1

33. Acetyl-CoA C-acyltransferase (dodecanoyl-CoA) (r), EC 2.3.1.9
   Acetyl-CoA + Dodecanoyl-CoA (n-C12:0CoA) <-> 3-Oxotetradecanoyl-CoA + CoA  (cytosol)
   Genes: WP_040817950.1 or WP_040822606.1 or WP_040825302.1 or WP_040826144.1 or WP_040827879.1 or WP_040829095.1

34. 3-hydroxyacyl-CoA dehydrogenase (3-oxotetradecanoyl-CoA), EC 1.1.1.35
   3-Oxotetradecanoyl-CoA + H+ + NADH <-> (S)-3-Hydroxytetradecanoyl-CoA + NAD+  (cytosol)
   Genes: WP_040819612.1 or WP_040828270.1 or WP_063713131.1 or WP_083895681.1

35. 3-hydroxyacyl-CoA dehydrogenase (3-oxotetradecanoyl-CoA), EC 1.1.1.35
   (S)-3-Hydroxytetradecanoyl-CoA + NAD+ -> 3-Oxotetradecanoyl-CoA + H+ + NADH  (cytosol)
   Genes: WP_040819612.1 or WP_040831111.1 or WP_083895681.1

36. Acetyl-CoA C-acyltransferase (tetradecanoyl-CoA) (r), EC 2.3.1.9
   Acetyl-CoA + Tetradecanoyl-CoA (n-C14:0CoA) <-> 3-Oxohexadecanoyl-CoA + CoA  (cytosol)
   Genes: WP_040817950.1 or WP_040822606.1 or WP_040825302.1 or WP_040826144.1 or WP_040827879.1 or WP_040829095.1

37. 3-hydroxyacyl-CoA dehydrogenase (3-oxohexadecanoyl-CoA), EC 1.1.1.35
   3-Oxohexadecanoyl-CoA + H+ + NADH <-> (S)-3-Hydroxyhexadecanoyl-CoA + NAD+  (cytosol)
   Genes: WP_040819612.1 or WP_040828270.1 or WP_063713131.1 or WP_083895681.1

38. 3-hydroxyacyl-CoA dehydrogenase (3-oxohexadecanoyl-CoA), EC 1.1.1.35
   (S)-3-Hydroxyhexadecanoyl-CoA + NAD+ -> 3-Oxohexadecanoyl-CoA + H+ + NADH  (cytosol)
   Genes: WP_040819612.1 or WP_040831111.1 or WP_083895681.1

39. Acetyl-CoA acyltransferase (hexadecanoyl-CoA), (r)
   3-Oxooctadecanoyl-CoA + CoA <-> Acetyl-CoA + Palmitoyl-CoA (n-C16:0CoA)  (cytosol)
   Genes: WP_040817950.1 or WP_040822606.1 or WP_040825302.1 or WP_040826144.1 or WP_040829095.1

40. Acetyl-CoA carboxylase, EC 6.4.1.2
   Acetyl-CoA + ATP + Bicarbonate -> ADP + H+ + Malonyl-CoA + Phosphate  (cytosol)
   Genes: WP_040819363.1 and WP_051192685.1

41. Malonyl-CoA-ACP transacylase, EC 2.3.1.86
   Acyl carrier protein + Malonyl-CoA <-> CoA + Malonyl-[acyl-carrier protein]  (cytosol)
   Genes: WP_040820661.1

42. Beta-ketoacyl-ACP synthase, EC 2.3.1.86
   Acetyl-ACP + H+ + Malonyl-[acyl-carrier protein] -> Acyl carrier protein + Acetoacetyl-ACP + CO2  (cytosol)
   Genes: WP_040829122.1 or WP_040832616.1 or (WP_040832616.1 and WP_085997644.1)

43. Acetyl-CoA ACP transacylase, EC 2.3.1.86
   Acyl carrier protein + Acetyl-CoA <-> Acetyl-ACP + CoA  (cytosol)
   Genes: WP_040829122.1 or WP_040832616.1 or WP_085997644.1

44. Beta-ketoacyl-ACP synthase (2), EC 2.3.1.180
   Acetyl-CoA + H+ + Malonyl-[acyl-carrier protein] -> Acetoacetyl-ACP + CO2 + CoA  (cytosol)
   Genes: WP_040829122.1 or WP_040832616.1 or (WP_040832616.1 and WP_085997644.1)

45. 3-hydroxy-myristoyl-ACP synthesis
   Dodecanoyl-ACP (n-C12:0ACP) + 2 H+ + Malonyl-[acyl-carrier protein] + NADPH -> (R)-3-Hydroxytetradecanoyl-[acyl-carrier protein] + Acyl carrier protein + CO2 + NADP+  (cytosol)
   Genes: (WP_040822732.1 and WP_040832616.1 and WP_085997644.1) or (WP_040829724.1 and WP_040832616.1 and WP_085997644.1) or (WP_040832616.1 and WP_063713130.1 and WP_085997644.1)

46. Malonyl-ACP decarboxylase, EC 4.1.1.87
   H+ + Malonyl-[acyl-carrier protein] -> Acetyl-ACP + CO2  (cytosol)
   Genes: WP_040829122.1 or WP_040832616.1

47. Acetyl-CoA C-acyltransferase (decanoyl-CoA) (r), EC 2.3.1.9
   3-Oxododecanoyl-CoA + CoA -> Acetyl-CoA + Decanoyl-CoA (n-C10:0CoA)  (cytosol)
   Genes: WP_040817950.1 or WP_040822606.1 or WP_040825302.1 or WP_040826144.1 or WP_040827879.1 or WP_040829095.1

48. 3-hydroxyacyl-CoA dehydrogenase (3-oxododecanoyl-CoA), EC 1.1.1.35
   3-Oxododecanoyl-CoA + H+ + NADH <-> (S)-3-Hydroxydodecanoyl-CoA + NAD+  (cytosol)
   Genes: WP_040819612.1 or WP_040828270.1 or WP_063713131.1 or WP_083895681.1

49. 3-hydroxyacyl-CoA dehydrogenase (3-oxododecanoyl-CoA), EC 1.1.1.35
   (S)-3-Hydroxydodecanoyl-CoA + NAD+ -> 3-Oxododecanoyl-CoA + H+ + NADH  (cytosol)
   Genes: WP_040819612.1 or WP_040831111.1 or WP_083895681.1

50. 3-hydroxyacyl-CoA dehydrogenase (3-oxooctadecanoyl-CoA), peroxisomal, EC 1.1.1.35
   3-Oxooctadecanoyl-CoA + H+ + NADH <-> (S)-3-Hydroxyoctadecanoyl-CoA + NAD+  (cytosol)
   Genes: WP_040819612.1 or WP_040828270.1 or WP_063713131.1 or WP_083895681.1

51. 3-hydroxyacyl-CoA dehydrogenase (3-oxooctadecanoyl-CoA), EC 1.1.1.35
   (S)-3-Hydroxyoctadecanoyl-CoA + NAD+ -> 3-Oxooctadecanoyl-CoA + H+ + NADH  (cytosol)
   Genes: WP_040819612.1 or WP_083895681.1

Genes: WP_040817950.1, WP_040822246.1, WP_040822606.1, WP_040825302.1, WP_040826144.1, WP_040826194.1, WP_040827879.1, WP_040828804.1, WP_040829095.1, WP_040830871.1, WP_040831925.1, WP_040832644.1, WP_040819363.1, WP_051192685.1, WP_040818007.1, WP_040818881.1, WP_040819650.1, WP_040819944.1, WP_040822234.1, WP_040822682.1, WP_040826139.1, WP_040828877.1, WP_040830611.1, WP_040829122.1, WP_040832616.1, WP_085997644.1, WP_040819612.1, WP_040821809.1, WP_040822244.1, WP_040828772.1, WP_040830741.1, WP_040830913.1, WP_040832002.1, WP_051193821.1, WP_083895457.1, WP_083895681.1, WP_040831394.1, WP_085997664.1, WP_040832609.1, WP_040828270.1, WP_063713131.1, WP_040831111.1, WP_040822732.1, WP_040829724.1, WP_063713130.1, WP_040831403.1, WP_040820661.1